EMBL GEMs Haemophilus felis CCUG 31170: Transport, Inner Membrane
Organism: Haemophilus felis CCUG 31170
154 reactions and 88 genes.
The model file names no subsystems; reactions are grouped by the subsystem or pathway that their identifiers have in BiGG, VMH, KEGG or MetaCyc, so a group may be only a fragment of its pathway.

1. 1,2 diacylglycerol transport via flipping (periplasm to cytoplasm, n-C12:0)
   1,2-Diacyl-sn-glycerol (didodecanoyl, n-C12:0) [periplasm] → 1,2-Diacyl-sn-glycerol (didodecanoyl, n-C12:0) [cytosol]

2. 1,2 diacylglycerol transport via flipping (periplasm to cytoplasm, n-C14:0)
   1,2-Diacyl-sn-glycerol (ditetradecanoyl, n-C14:0) [periplasm] → 1,2-Diacyl-sn-glycerol (ditetradecanoyl, n-C14:0) [cytosol]

3. 1,2 diacylglycerol transport via flipping (periplasm to cytoplasm, n-C14:1)
   1,2-Diacyl-sn-glycerol (ditetradec-7-enoyl, n-C14:1) [periplasm] → 1,2-Diacyl-sn-glycerol (ditetradec-7-enoyl, n-C14:1) [cytosol]

4. 1,2 diacylglycerol transport via flipping (periplasm to cytoplasm, n-C16:0)
   1,2-Diacyl-sn-glycerol (dihexadecanoyl, n-C16:0) [periplasm] → 1,2-Diacyl-sn-glycerol (dihexadecanoyl, n-C16:0) [cytosol]

5. 1,2 diacylglycerol transport via flipping (periplasm to cytoplasm, n-C16:1)
   1,2-Diacyl-sn-glycerol (dihexadec-9-enoyl, n-C16:1) [periplasm] → 1,2-Diacyl-sn-glycerol (dihexadec-9-enoyl, n-C16:1) [cytosol]

6. 1,2 diacylglycerol transport via flipping (periplasm to cytoplasm, n-C18:0)
   1,2-Diacyl-sn-glycerol (dioctadecanoyl, n-C18:0) [periplasm] → 1,2-Diacyl-sn-glycerol (dioctadecanoyl, n-C18:0) [cytosol]

7. 1,2 diacylglycerol transport via flipping (periplasm to cytoplasm, n-C18:1)
   1,2-Diacyl-sn-glycerol (dioctadec-11-enoyl, n-C18:1) [periplasm] → 1,2-Diacyl-sn-glycerol (dioctadec-11-enoyl, n-C18:1) [cytosol]

8. (S)-Propane-1,2-diol facilitated transport (periplasm)
   (S)-Propane-1,2-diol [periplasm] ⇌ (S)-Propane-1,2-diol [cytosol]
   Genes: WP_078239827.1

9. 2-Acyl-sn-glycero-3-phosphoethanolamine (n-C14:1) transporter via facilitated diffusion (periplasm)
   2-Acyl-sn-glycero-3-phosphoethanolamine (n-C14:1) [periplasm] → 2-Acyl-sn-glycero-3-phosphoethanolamine (n-C14:1) [cytosol]

10. 2-Acyl-sn-glycero-3-phosphoglycerol (n-C14:1) transporter via facilitated diffusion (periplasm)
   2-Acyl-sn-glycero-3-phosphoglycerol (n-C14:1) [periplasm] → 2-Acyl-sn-glycero-3-phosphoglycerol (n-C14:1) [cytosol]

11. D Glycerate 2 phosphate phosphate antiporter periplasm
   Phosphate [cytosol] + D-Glycerate 2-phosphate [periplasm] → D-Glycerate 2-phosphate [cytosol] + Phosphate [periplasm]

12. 3-hydroxypropionate transport via proton symport (periplasm)
   3-Hydroxypropanoate [cytosol] + H+ [cytosol] → 3-Hydroxypropanoate [periplasm] + H+ [periplasm]

13. 3 Phospho D glycerate phosphate antiporter periplasm
   Phosphate [cytosol] + 3-Phospho-D-glycerate [periplasm] → 3-Phospho-D-glycerate [cytosol] + Phosphate [periplasm]

14. 4 hydroxyphenylacetate transport in via proton symport periplasm
   H+ [periplasm] + 4-Hydroxyphenylacetate [periplasm] → H+ [cytosol] + 4-Hydroxyphenylacetate [cytosol]
   Genes: WP_078239842.1

15. 4-hydroxy-L-threonine transport
   H+ [periplasm] + 4-Hydroxy-L-threonine [periplasm] ⇌ 4-Hydroxy-L-threonine [cytosol] + H+ [cytosol]

16. Acetaldehyde reversible transport (periplasm)
   Acetaldehyde [periplasm] ⇌ Acetaldehyde [cytosol]
   Genes: none (spontaneous)

17. N-Acetyl-D-glucosamine transport via PEP:Pyr PTS  (periplasm)
   Phosphoenolpyruvate [cytosol] + N-Acetyl-D-glucosamine [periplasm] → N-Acetyl-D-glucosamine 6-phosphate [cytosol] + Pyruvate [cytosol]
   Genes: WP_078239634.1 and WP_078239896.1

18. N-acetyl-D-mannosamine transport via PTS  (periplasm)
   Phosphoenolpyruvate [cytosol] + N-Acetyl-D-mannosamine [periplasm] → N-Acetyl-D-mannosamine 6-phosphate [cytosol] + Pyruvate [cytosol]
   Genes: (WP_078238866.1 and WP_078238867.1 and WP_078238868.1 and WP_078239634.1) or (WP_078238866.1 and WP_078238867.1 and WP_078238868.1 and WP_078239634.1 and WP_078239635.1)

19. N-acetylneuraminate proton symport (periplasm)
   N-Acetylneuraminate [periplasm] + H+ [periplasm] → N-Acetylneuraminate [cytosol] + H+ [cytosol]

20. Cisaconitate transport periplasm
   Cis-Aconitate [periplasm] → Cis-Aconitate [cytosol]

21. Adenosine transport in via proton symport (periplasm)
   Adenosine [periplasm] + H+ [periplasm] ⇌ Adenosine [cytosol] + H+ [cytosol]

22. D-alanyl-D-alanine (DalaDala) transport via ABC system (periplasm)
   ATP [cytosol] + H2O [cytosol] + D-Alanyl-D-alanine [periplasm] → ADP [cytosol] + D-Alanyl-D-alanine [cytosol] + H+ [cytosol] + Phosphate [cytosol]
   Genes: (WP_078238853.1 and WP_078238854.1 and WP_078238855.1 and WP_078238856.1 and WP_078238857.1) or (WP_078238853.1 and WP_078238854.1 and WP_078238855.1 and WP_078238857.1 and WP_078239205.1)

23. L-alanine transport in via proton symport (periplasm)
   L-Alanine [periplasm] + H+ [periplasm] → L-Alanine [cytosol] + H+ [cytosol]

24. L-arabinose transport via proton antiport (periplasm)
   L-Arabinose [cytosol] + H+ [periplasm] → H+ [cytosol] + L-Arabinose [periplasm]
   Genes: WP_078239366.1

25. L-arginine transport via ABC system (periplasm), EC 3.6.3.21
   ATP [cytosol] + H2O [cytosol] + L-Arginine [periplasm] → ADP [cytosol] + L-Arginine [cytosol] + H+ [cytosol] + Phosphate [cytosol]
   Genes: WP_078238973.1 and WP_078238974.1 and WP_078238975.1 and WP_078238977.1

26. L-asparate transport via proton symport (3 H) (periplasm)
   L-Aspartate [periplasm] + 3 H+ [periplasm] → L-Aspartate [cytosol] + 3 H+ [cytosol]
   Genes: WP_078238786.1 or WP_078239776.1

27. Beta-alanine transport in via proton symport (periplasm)
   Beta-Alanine [periplasm] + H+ [periplasm] → Beta-Alanine [cytosol] + H+ [cytosol]

28. L-Cysteinylglycine (Cys-Gly) transport via ABC system (periplasm)
   ATP [cytosol] + H2O [cytosol] + Cys-Gly [periplasm] → ADP [cytosol] + Cys-Gly [cytosol] + H+ [cytosol] + Phosphate [cytosol]
   Genes: (WP_078238853.1 and WP_078238854.1 and WP_078238855.1 and WP_078238856.1 and WP_078238857.1) or (WP_078238853.1 and WP_078238854.1 and WP_078238855.1 and WP_078238857.1 and WP_078239205.1)

29. Choline transport via proton symport (periplasm)
   Choline [periplasm] + H+ [periplasm] → Choline [cytosol] + H+ [cytosol]
   Genes: WP_078239195.1

30. Chitobiose transport via PEP:Pyr PTS (periplasm)
   Phosphoenolpyruvate [cytosol] + N,N'-diacetylchitobiose [periplasm] → Diacetylchitobiose-6-phosphate [cytosol] + Pyruvate [cytosol]
   Genes: WP_078239635.1

31. CO2 transporter via diffusion (periplasm)
   CO2 [periplasm] ⇌ CO2 [cytosol]
   Genes: none (spontaneous)

32. Coprogen transport via ABC system (periplasm)
   ATP [cytosol] + H2O [cytosol] + Coprogen [periplasm] → ADP [cytosol] + Coprogen [cytosol] + H+ [cytosol] + Phosphate [cytosol]

33. Cytosine transport in via proton symport (periplasm)
   Cytosine [periplasm] + H+ [periplasm] → Cytosine [cytosol] + H+ [cytosol]

34. L-cysteine export via ABC system (cytoplasm to periplasm), EC 3.6.3.21
   ATP [cytosol] + L-Cysteine [cytosol] + H2O [cytosol] → ADP [cytosol] + H+ [cytosol] + Phosphate [cytosol] + L-Cysteine [periplasm]
   Genes: WP_078240589.1 and WP_078240590.1

35. Dihydroxyacetone transport via facilitated diffusion (periplasm)
   Dihydroxyacetone [periplasm] ⇌ Dihydroxyacetone [cytosol]

36. D-lactate transport via proton symport (periplasm)
   H+ [periplasm] + D-Lactate [periplasm] ⇌ H+ [cytosol] + D-Lactate [cytosol]
   Genes: WP_078238966.1

37. Deoxy D ribose transport via proton symport periplasm
   H+ [periplasm] + Deoxyribose [periplasm] ⇌ H+ [cytosol] + Deoxyribose [cytosol]
   Genes: WP_078239001.1

38. Ethanol reversible transport via diffusion (periplasm)
   Ethanol [periplasm] ⇌ Ethanol [cytosol]
   Genes: none (spontaneous)

39. Formaldehyde transport via diffusion (periplasm)
   Formaldehyde [periplasm] ⇌ Formaldehyde [cytosol]
   Genes: none (spontaneous)

40. Iron (II) transport via ABC system (GTP) (periplasm)
   GTP [cytosol] + H2O [cytosol] + Fe2+ [periplasm] → Fe2+ [cytosol] + GDP [cytosol] + H+ [cytosol] + Phosphate [cytosol]
   Genes: WP_078239997.1

41. Iron (III) transport via ABC system (GTP) (periplasm)
   GTP [cytosol] + H2O [cytosol] + Fe3+ [periplasm] → Fe3+ [cytosol] + GDP [cytosol] + H+ [cytosol] + Phosphate [cytosol]
   Genes: WP_078239997.1

42. Enterochelin transport2 via ABC system periplasm
   ATP [cytosol] + Enterochelin [cytosol] + H2O [cytosol] → ADP [cytosol] + H+ [cytosol] + Phosphate [cytosol] + Enterochelin [periplasm]
   Genes: WP_078240564.1

43. Formamide transport
   Formamide [cytosol] ⇌ Formamide [periplasm]

44. Fructose transport via PEP:Pyr PTS (f6p generating) (periplasm)
   Phosphoenolpyruvate [cytosol] + D-Fructose [periplasm] → D-Fructose 6-phosphate [cytosol] + Pyruvate [cytosol]
   Genes: (WP_078238866.1 and WP_078238867.1 and WP_078238868.1 and WP_078239634.1) or (WP_078238866.1 and WP_078238867.1 and WP_078238868.1 and WP_078239634.1 and WP_078239635.1)

45. D-fructose transport via PEP:Pyr PTS (periplasm)
   Phosphoenolpyruvate [cytosol] + D-Fructose [periplasm] → D-Fructose 1-phosphate [cytosol] + Pyruvate [cytosol]
   Genes: (WP_078239634.1 and WP_078240394.1 and WP_078240395.1) or (WP_078239634.1 and WP_078239635.1 and WP_078240394.1 and WP_078240395.1)

46. L-fucose transport via proton symport (periplasm)
   L-Fucose [periplasm] + H+ [periplasm] ⇌ L-Fucose [cytosol] + H+ [cytosol]
   Genes: WP_078239001.1

47. Fumarate transport via proton symport (3 H) (periplasm)
   Fumarate [periplasm] + 3 H+ [periplasm] → Fumarate [cytosol] + 3 H+ [cytosol]
   Genes: WP_078238786.1 or WP_078239776.1

48. Succinate:fumarate antiporter (periplasm)
   Succinate [cytosol] + Fumarate [periplasm] ⇌ Fumarate [cytosol] + Succinate [periplasm]
   Genes: WP_078238786.1 or WP_078239776.1

49. Succintate transport via proton symport (3 H) (periplasm)
   3 H+ [periplasm] + Succinate [periplasm] → 3 H+ [cytosol] + Succinate [cytosol]
   Genes: WP_078238786.1 or WP_078239776.1

50. Sn-glycerol-3-phosphocholine transport via ABC system (periplasm)
   ATP [cytosol] + H2O [cytosol] + Sn-Glycero-3-phosphocholine [periplasm] → ADP [cytosol] + Sn-Glycero-3-phosphocholine [cytosol] + H+ [cytosol] + Phosphate [cytosol]

51. Sn-glycerol-3-phosphoglycerol transport via ABC system (periplasm)
   ATP [cytosol] + H2O [cytosol] + Glycerophosphoglycerol [periplasm] → ADP [cytosol] + Glycerophosphoglycerol [cytosol] + H+ [cytosol] + Phosphate [cytosol]

52. Sn-glycerol-3-phosphoethanolamine transport via ABC system (periplasm)
   ATP [cytosol] + H2O [cytosol] + Sn-Glycero-3-phospho-1-inositol [periplasm] → ADP [cytosol] + Sn-Glycero-3-phospho-1-inositol [cytosol] + H+ [cytosol] + Phosphate [cytosol]

53. Sn-glycerol-3-phosphoserine transport via ABC system (periplasm)
   ATP [cytosol] + H2O [cytosol] + Glycerophosphoserine [periplasm] → ADP [cytosol] + Glycerophosphoserine [cytosol] + H+ [cytosol] + Phosphate [cytosol]

54. D-galactose transport via ABC system (periplasm), EC 3.6.3.17
   ATP [cytosol] + H2O [cytosol] + D-Galactose [periplasm] → ADP [cytosol] + D-Galactose [cytosol] + H+ [cytosol] + Phosphate [cytosol]
   Genes: WP_078239417.1 and WP_078239418.1 and WP_078239419.1

55. Galactitol transport via PEP:Pyr PTS (periplasm)
   Phosphoenolpyruvate [cytosol] + Galactitol [periplasm] → Galactitol 1-phosphate [cytosol] + Pyruvate [cytosol]

56. D-glucosamine transport via PEP:Pyr PTS (periplasm)
   Phosphoenolpyruvate [cytosol] + D-Glucosamine [periplasm] → D-Glucosamine 6-phosphate [cytosol] + Pyruvate [cytosol]
   Genes: (WP_078238866.1 and WP_078238867.1 and WP_078238868.1 and WP_078239634.1) or (WP_078238866.1 and WP_078238867.1 and WP_078238868.1 and WP_078239634.1 and WP_078239635.1)

57. D-glucose transport via ABC system (periplasm), EC 3.6.3.17
   ATP [cytosol] + H2O [cytosol] + D-Glucose [periplasm] → ADP [cytosol] + D-Glucose [cytosol] + H+ [cytosol] + Phosphate [cytosol]
   Genes: WP_078239417.1 and WP_078239418.1 and WP_078239419.1

58. D-gluconate transport via proton symport, reversible (periplasm)
   D-Gluconate [periplasm] + H+ [periplasm] ⇌ D-Gluconate [cytosol] + H+ [cytosol]
   Genes: WP_078238863.1 or WP_078240239.1

59. D-glucose transport via PEP:Pyr PTS (periplasm)
   Phosphoenolpyruvate [cytosol] + D-Glucose [periplasm] → D-Glucose 6-phosphate [cytosol] + Pyruvate [cytosol]
   Genes: (WP_078239634.1 and WP_078239636.1) or (WP_078238866.1 and WP_078238867.1 and WP_078238868.1 and WP_078239634.1) or (WP_078238866.1 and WP_078238867.1 and WP_078238868.1 and WP_078239634.1 and WP_078239635.1)

60. D-glucuronate transport via proton symport, reversible (periplasm)
   D-Glucuronate [periplasm] + H+ [periplasm] ⇌ D-Glucuronate [cytosol] + H+ [cytosol]

61. L-glutamine transport via ABC system (periplasm), EC 3.6.3.21
   ATP [cytosol] + H2O [cytosol] + L-Glutamine [periplasm] → ADP [cytosol] + L-Glutamine [cytosol] + H+ [cytosol] + Phosphate [cytosol]

62. Glyceraldehyde facilitated diffusion (periplasm)
   D-Glyceraldehyde [periplasm] ⇌ D-Glyceraldehyde [cytosol]
   Genes: WP_078239827.1

63. Glycine betaine transport via proton symport (periplasm)
   Glycine betaine [periplasm] + H+ [periplasm] → Glycine betaine [cytosol] + H+ [cytosol]

64. Sn-Glycerol 2-phosphate transport via ABC system (periplasm)
   ATP [cytosol] + H2O [cytosol] + Glycerol 2-phosphate [periplasm] → ADP [cytosol] + Glycerol 2-phosphate [cytosol] + H+ [cytosol] + Phosphate [cytosol]

65. Glycerol-3-phosphate : phosphate antiporter (periplasm)
   Phosphate [cytosol] + Glycerol 3-phosphate [periplasm] → Glycerol 3-phosphate [cytosol] + Phosphate [periplasm]
   Genes: WP_078239825.1

66. Glycolate transport via proton symport, reversible (periplasm)
   Glycolate [periplasm] + H+ [periplasm] ⇌ Glycolate [cytosol] + H+ [cytosol]
   Genes: WP_078238966.1

67. Glycerol transport via channel (periplasm)
   Glycerol [cytosol] ⇌ Glycerol [periplasm]
   Genes: WP_078239827.1 (can also be spontaneous)

68. Glutathione export via ABC system (cytoplasm to periplasm)
   ATP [cytosol] + Reduced glutathione [cytosol] + H2O [cytosol] → ADP [cytosol] + H+ [cytosol] + Phosphate [cytosol] + Reduced glutathione [periplasm]
   Genes: WP_078240589.1 and WP_078240590.1

69. H2O transport via diffusion (periplasm)
   H2O [periplasm] ⇌ H2O [cytosol]
   Genes: none (spontaneous)

70. H2s transport (periplasm)
   Hydrogen sulfide [cytosol] → Hydrogen sulfide [periplasm]
   Genes: none (spontaneous)

71. Hexanoate transport via proton symport, reversible (periplasm)
   H+ [periplasm] + Hexanoate (n-C6:0) [periplasm] ⇌ H+ [cytosol] + Hexanoate (n-C6:0) [cytosol]

72. ICITt kt
   H+ [periplasm] + Isocitrate [periplasm] ⇌ H+ [cytosol] + Isocitrate [cytosol]

73. KDO(2)-lipid IV A transport via ABC system (periplasm)
   ATP [cytosol] + H2O [cytosol] + KDO(2)-lipid IV(A) [cytosol] → ADP [cytosol] + H+ [cytosol] + Phosphate [cytosol] + KDO(2)-lipid IV(A) [periplasm]
   Genes: WP_078239049.1 or WP_078239346.1

74. L-alanyl-L-glutamate transport in via proton symport (periplasm)
   L-alanine-L-glutamate [periplasm] + H+ [periplasm] → L-alanine-L-glutamate [cytosol] + H+ [cytosol]

75. L-lactate reversible transport via proton symport (periplasm)
   H+ [periplasm] + L-Lactate [periplasm] ⇌ H+ [cytosol] + L-Lactate [cytosol]
   Genes: WP_078238966.1

76. Malate transport via proton symport (3 H) (periplasm)
   3 H+ [periplasm] + L-Malate [periplasm] → 3 H+ [cytosol] + L-Malate [cytosol]
   Genes: WP_078238786.1 or WP_078239776.1

77. Maltose transport via ABC system (periplasm), EC 3.6.3.19
   ATP [cytosol] + H2O [cytosol] + Maltose [periplasm] → ADP [cytosol] + H+ [cytosol] + Maltose [cytosol] + Phosphate [cytosol]
   Genes: WP_078238847.1 and WP_078238848.1 and WP_078238849.1 and WP_078238850.1

78. Maltopentaose transport via ABC system (periplasm)
   ATP [cytosol] + H2O [cytosol] + Maltopentaose [periplasm] → ADP [cytosol] + H+ [cytosol] + Maltopentaose [cytosol] + Phosphate [cytosol]
   Genes: WP_078238847.1 and WP_078238848.1 and WP_078238849.1 and WP_078238850.1

79. Maltotriose transport via ABC system (periplasm), EC 3.6.3
   ATP [cytosol] + H2O [cytosol] + Maltotriose [periplasm] → ADP [cytosol] + H+ [cytosol] + Maltotriose [cytosol] + Phosphate [cytosol]
   Genes: WP_078238847.1 and WP_078238848.1 and WP_078238849.1 and WP_078238850.1

80. Maltotetraose transport via ABC system (periplasm), EC 3.6.3
   ATP [cytosol] + H2O [cytosol] + Maltotetraose [periplasm] → ADP [cytosol] + H+ [cytosol] + Maltotetraose [cytosol] + Phosphate [cytosol]
   Genes: WP_078238847.1 and WP_078238848.1 and WP_078238849.1 and WP_078238850.1

81. D-mannose transport via PEP:Pyr PTS (periplasm)
   Phosphoenolpyruvate [cytosol] + D-Mannose [periplasm] → D-Mannose 6-phosphate [cytosol] + Pyruvate [cytosol]
   Genes: (WP_078238866.1 and WP_078238867.1 and WP_078238868.1 and WP_078239634.1) or (WP_078238866.1 and WP_078238867.1 and WP_078238868.1 and WP_078239634.1 and WP_078239635.1)

82. Melibiose transport in via antiport (periplasm)
   Melibiose [cytosol] + H+ [periplasm] → H+ [cytosol] + Melibiose [periplasm]
   Genes: WP_078239366.1

83. Methanol reversible transport via diffusion (periplasm)
   Methanol [periplasm] ⇌ Methanol [cytosol]
   Genes: none (spontaneous)

84. L-methionine transport via ABC system (periplasm)
   ATP [cytosol] + H2O [cytosol] + L-Methionine [periplasm] → ADP [cytosol] + H+ [cytosol] + L-Methionine [cytosol] + Phosphate [cytosol]
   Genes: (WP_078239941.1 and WP_078239942.1) or (WP_078239939.1 and WP_078239941.1 and WP_078239942.1) or (WP_078239940.1 and WP_078239941.1 and WP_078239942.1)

85. Mannitol transport via PEP:Pyr PTS (periplasm)
   Phosphoenolpyruvate [cytosol] + D-Mannitol [periplasm] → D-Mannitol 1-phosphate [cytosol] + Pyruvate [cytosol]
   Genes: (WP_078239634.1 and WP_078240173.1) or (WP_078239634.1 and WP_078239635.1 and WP_078240173.1)

86. Nicotinic acid transport via proton symport  periplasm
   H+ [periplasm] + Nicotinate [periplasm] → H+ [cytosol] + Nicotinate [cytosol]

87. NMN permease (periplasm)
   NMN [periplasm] → NMN [cytosol]
   Genes: WP_078239557.1

88. Oxaloacetate transport via proton symport 2 H  periplasm
   2 H+ [periplasm] + Oxaloacetate [periplasm] → 2 H+ [cytosol] + Oxaloacetate [cytosol]

89. Phosphatidate transport via ABC system (n-C12:0, periplasm)
   ATP [cytosol] + H2O [cytosol] + 1,2-didodecanoyl-sn-glycerol 3-phosphate [cytosol] → ADP [cytosol] + H+ [cytosol] + Phosphate [cytosol] + 1,2-didodecanoyl-sn-glycerol 3-phosphate [periplasm]
   Genes: WP_078239049.1 or WP_078239346.1

90. Phosphatidate transport via ABC system (n-C14:0, periplasm)
   ATP [cytosol] + H2O [cytosol] + 1,2-ditetradecanoyl-sn-glycerol 3-phosphate [cytosol] → ADP [cytosol] + H+ [cytosol] + Phosphate [cytosol] + 1,2-ditetradecanoyl-sn-glycerol 3-phosphate [periplasm]
   Genes: WP_078239049.1 or WP_078239346.1

91. Phosphatidate transport via ABC system (n-C14:1, periplasm)
   ATP [cytosol] + H2O [cytosol] + 1,2-ditetradec-7-enoyl-sn-glycerol 3-phosphate [cytosol] → ADP [cytosol] + H+ [cytosol] + Phosphate [cytosol] + 1,2-ditetradec-7-enoyl-sn-glycerol 3-phosphate [periplasm]
   Genes: WP_078239049.1 or WP_078239346.1

92. Phosphatidate transport via ABC system (n-C16:0, periplasm)
   ATP [cytosol] + H2O [cytosol] + 1,2-dihexadecanoyl-sn-glycerol 3-phosphate [cytosol] → ADP [cytosol] + H+ [cytosol] + Phosphate [cytosol] + 1,2-dihexadecanoyl-sn-glycerol 3-phosphate [periplasm]
   Genes: WP_078239049.1 or WP_078239346.1

93. Phosphatidate transport via ABC system (n-C16:1, periplasm)
   ATP [cytosol] + H2O [cytosol] + 1,2-dihexadec-9-enoyl-sn-glycerol 3-phosphate [cytosol] → ADP [cytosol] + H+ [cytosol] + Phosphate [cytosol] + 1,2-dihexadec-9-enoyl-sn-glycerol 3-phosphate [periplasm]
   Genes: WP_078239049.1 or WP_078239346.1

94. Phosphatidate transport via ABC system (n-C18:0, periplasm)
   ATP [cytosol] + H2O [cytosol] + 1,2-dioctadecanoyl-sn-glycerol 3-phosphate [cytosol] → ADP [cytosol] + H+ [cytosol] + Phosphate [cytosol] + 1,2-dioctadecanoyl-sn-glycerol 3-phosphate [periplasm]
   Genes: WP_078239049.1 or WP_078239346.1

95. Phosphatidate transport via ABC system (n-C18:1, periplasm)
   ATP [cytosol] + H2O [cytosol] + 1,2-dioctadec-11-enoyl-sn-glycerol 3-phosphate [cytosol] → ADP [cytosol] + H+ [cytosol] + Phosphate [cytosol] + 1,2-dioctadec-11-enoyl-sn-glycerol 3-phosphate [periplasm]
   Genes: WP_078239049.1 or WP_078239346.1

96. Phenylacetic acid transport via sodium symport MSF
   Sodium [periplasm] + Phenylacetic acid [periplasm] ⇌ Sodium [cytosol] + Phenylacetic acid [cytosol]

97. Phosphatidylethanolamine transport via ABC system (n-C12:0, periplasm)
   ATP [cytosol] + H2O [cytosol] + Phosphatidylethanolamine (didodecanoyl, n-C12:0) [cytosol] → ADP [cytosol] + H+ [cytosol] + Phosphate [cytosol] + Phosphatidylethanolamine (didodecanoyl, n-C12:0) [periplasm]
   Genes: WP_078239049.1 or WP_078239346.1

98. Phosphatidylethanolamine transport via ABC system (n-C14:0, periplasm)
   ATP [cytosol] + H2O [cytosol] + Phosphatidylethanolamine (ditetradecanoyl, n-C14:0) [cytosol] → ADP [cytosol] + H+ [cytosol] + Phosphate [cytosol] + Phosphatidylethanolamine (ditetradecanoyl, n-C14:0) [periplasm]
   Genes: WP_078239049.1 or WP_078239346.1

99. Phosphatidylethanolamine transport via ABC system (n-C14:1, periplasm)
   ATP [cytosol] + H2O [cytosol] + Phosphatidylethanolamine (ditetradec-7-enoyl, n-C14:1) [cytosol] → ADP [cytosol] + H+ [cytosol] + Phosphate [cytosol] + Phosphatidylethanolamine (ditetradec-7-enoyl, n-C14:1) [periplasm]
   Genes: WP_078239049.1 or WP_078239346.1

100. Phosphatidylethanolamine transport via ABC system (n-C16:0, periplasm)
   ATP [cytosol] + H2O [cytosol] + Phosphatidylethanolamine (dihexadecanoyl, n-C16:0) [cytosol] → ADP [cytosol] + H+ [cytosol] + Phosphate [cytosol] + Phosphatidylethanolamine (dihexadecanoyl, n-C16:0) [periplasm]
   Genes: WP_078239049.1 or WP_078239346.1

101. Phosphatidylethanolamine transport via ABC system (n-C16:1, periplasm)
   ATP [cytosol] + H2O [cytosol] + Phosphatidylethanolamine (dihexadec-9enoyl, n-C16:1) [cytosol] → ADP [cytosol] + H+ [cytosol] + Phosphate [cytosol] + Phosphatidylethanolamine (dihexadec-9enoyl, n-C16:1) [periplasm]
   Genes: WP_078239049.1 or WP_078239346.1

102. Phosphatidylethanolamine transport via ABC system (n-C18:0, periplasm)
   ATP [cytosol] + H2O [cytosol] + Phosphatidylethanolamine (dioctadecanoyl, n-C18:0) [cytosol] → ADP [cytosol] + H+ [cytosol] + Phosphate [cytosol] + Phosphatidylethanolamine (dioctadecanoyl, n-C18:0) [periplasm]
   Genes: WP_078239049.1 or WP_078239346.1

103. Phosphatidylethanolamine transport via ABC system (n-C18:1, periplasm)
   ATP [cytosol] + H2O [cytosol] + Phosphatidylethanolamine (dioctadec-11-enoyl, n-C18:1) [cytosol] → ADP [cytosol] + H+ [cytosol] + Phosphate [cytosol] + Phosphatidylethanolamine (dioctadec-11-enoyl, n-C18:1) [periplasm]
   Genes: WP_078239049.1 or WP_078239346.1

104. Phosphatidylglycerol transport via ABC system (n-C12:0, periplasm)
   ATP [cytosol] + H2O [cytosol] + Phosphatidylglycerol (didodecanoyl, n-C12:0) [cytosol] → ADP [cytosol] + H+ [cytosol] + Phosphate [cytosol] + Phosphatidylglycerol (didodecanoyl, n-C12:0) [periplasm]
   Genes: WP_078239049.1 or WP_078239346.1

105. Phosphatidylglycerol transport via ABC system (n-C14:0, periplasm)
   ATP [cytosol] + H2O [cytosol] + Phosphatidylglycerol (ditetradecanoyl, n-C14:0) [cytosol] → ADP [cytosol] + H+ [cytosol] + Phosphate [cytosol] + Phosphatidylglycerol (ditetradecanoyl, n-C14:0) [periplasm]
   Genes: WP_078239049.1 or WP_078239346.1

106. Phosphatidylglycerol transport via ABC system (n-C14:1, periplasm)
   ATP [cytosol] + H2O [cytosol] + Phosphatidylglycerol (ditetradec-7-enoyl, n-C14:1) [cytosol] → ADP [cytosol] + H+ [cytosol] + Phosphate [cytosol] + Phosphatidylglycerol (ditetradec-7-enoyl, n-C14:1) [periplasm]
   Genes: WP_078239049.1 or WP_078239346.1

107. Phosphatidylglycerol transport via ABC system (n-C16:0, periplasm)
   ATP [cytosol] + H2O [cytosol] + Phosphatidylglycerol (dihexadecanoyl, n-C16:0) [cytosol] → ADP [cytosol] + H+ [cytosol] + Phosphate [cytosol] + Phosphatidylglycerol (dihexadecanoyl, n-C16:0) [periplasm]
   Genes: WP_078239049.1 or WP_078239346.1

108. Phosphatidylglycerol transport via ABC system (n-C16:1, periplasm)
   ATP [cytosol] + H2O [cytosol] + Phosphatidylglycerol (dihexadec-9-enoyl, n-C16:1) [cytosol] → ADP [cytosol] + H+ [cytosol] + Phosphate [cytosol] + Phosphatidylglycerol (dihexadec-9-enoyl, n-C16:1) [periplasm]
   Genes: WP_078239049.1 or WP_078239346.1

109. Phosphatidylglycerol transport via ABC system (n-C18:0, periplasm)
   ATP [cytosol] + H2O [cytosol] + Phosphatidylglycerol (dioctadecanoyl, n-C18:0) [cytosol] → ADP [cytosol] + H+ [cytosol] + Phosphate [cytosol] + Phosphatidylglycerol (dioctadecanoyl, n-C18:0) [periplasm]
   Genes: WP_078239049.1 or WP_078239346.1

110. Phosphatidylglycerol transport via ABC system (n-C18:1, periplasm)
   ATP [cytosol] + H2O [cytosol] + Phosphatidylglycerol (dioctadec-11-enoyl, n-C18:1) [cytosol] → ADP [cytosol] + H+ [cytosol] + Phosphate [cytosol] + Phosphatidylglycerol (dioctadec-11-enoyl, n-C18:1) [periplasm]
   Genes: WP_078239049.1 or WP_078239346.1

111. Phosphatidylglycerophosphate transport via ABC system (n-C12:0, periplasm)
   ATP [cytosol] + H2O [cytosol] + Phosphatidylglycerophosphate (didodecanoyl, n-C12:0) [cytosol] → ADP [cytosol] + H+ [cytosol] + Phosphate [cytosol] + Phosphatidylglycerophosphate (didodecanoyl, n-C12:0) [periplasm]
   Genes: WP_078239049.1 or WP_078239346.1

112. Phosphatidylglycerophosphate transport via ABC system (n-C14:0, periplasm)
   ATP [cytosol] + H2O [cytosol] + Phosphatidylglycerophosphate (ditetradecanoyl, n-C14:0) [cytosol] → ADP [cytosol] + H+ [cytosol] + Phosphate [cytosol] + Phosphatidylglycerophosphate (ditetradecanoyl, n-C14:0) [periplasm]
   Genes: WP_078239049.1 or WP_078239346.1

113. Phosphatidylglycerophosphate transport via ABC system (n-C14:1, periplasm)
   ATP [cytosol] + H2O [cytosol] + Phosphatidylglycerophosphate (ditetradec-7-enoyl, n-C14:1) [cytosol] → ADP [cytosol] + H+ [cytosol] + Phosphate [cytosol] + Phosphatidylglycerophosphate (ditetradec-7-enoyl, n-C14:1) [periplasm]
   Genes: WP_078239049.1 or WP_078239346.1

114. Phosphatidylglycerophosphate transport via ABC system (n-C16:0, periplasm)
   ATP [cytosol] + H2O [cytosol] + Phosphatidylglycerophosphate (dihexadecanoyl, n-C16:0) [cytosol] → ADP [cytosol] + H+ [cytosol] + Phosphate [cytosol] + Phosphatidylglycerophosphate (dihexadecanoyl, n-C16:0) [periplasm]
   Genes: WP_078239049.1 or WP_078239346.1

115. Phosphatidylglycerophosphate transport via ABC system (n-C16:1, periplasm)
   ATP [cytosol] + H2O [cytosol] + Phosphatidylglycerophosphate (dihexadec-9-enoyl, n-C16:1) [cytosol] → ADP [cytosol] + H+ [cytosol] + Phosphate [cytosol] + Phosphatidylglycerophosphate (dihexadec-9-enoyl, n-C16:1) [periplasm]
   Genes: WP_078239049.1 or WP_078239346.1

116. Phosphatidylglycerophosphate transport via ABC system (n-C18:0, periplasm)
   ATP [cytosol] + H2O [cytosol] + Phosphatidylglycerophosphate (dioctadecanoyl, n-C18:0) [cytosol] → ADP [cytosol] + H+ [cytosol] + Phosphate [cytosol] + Phosphatidylglycerophosphate (dioctadecanoyl, n-C18:0) [periplasm]
   Genes: WP_078239049.1 or WP_078239346.1

117. Phosphatidylglycerophosphate transport via ABC system (n-C18:1, periplasm)
   ATP [cytosol] + H2O [cytosol] + Phosphatidylglycerophosphate (dioctadec-11-enoyl, n-C18:1) [cytosol] → ADP [cytosol] + H+ [cytosol] + Phosphate [cytosol] + Phosphatidylglycerophosphate (dioctadec-11-enoyl, n-C18:1) [periplasm]
   Genes: WP_078239049.1 or WP_078239346.1

118. Protoheme transport via ABC system (periplasm), EC 3.6.3.41
   ATP [cytosol] + H2O [cytosol] + Protoheme [cytosol] → ADP [cytosol] + H+ [cytosol] + Phosphate [cytosol] + Protoheme [periplasm]
   Genes: (WP_078239003.1 and WP_078239004.1 and WP_078239005.1) or (WP_078240026.1 and WP_078240027.1 and WP_078240306.1) or (WP_078239003.1 and WP_078239004.1 and WP_078239005.1 and WP_078239006.1 and WP_078239007.1)

119. Pantothenate sodium symporter (periplasm)
   Sodium [periplasm] + (R)-Pantothenate [periplasm] → Sodium [cytosol] + (R)-Pantothenate [cytosol]
   Genes: WP_078239794.1

120. Propanal transport via channel (periplasm)
   Propanal [cytosol] ⇌ Propanal [periplasm]

121. Na+/Propionate symporter (periplasm)
   Sodium [periplasm] + Propionate (n-C3:0) [periplasm] → Sodium [cytosol] + Propionate (n-C3:0) [cytosol]
   Genes: WP_078239625.1

122. 3-phenylpropionate transport via proton symport, reversible (periplasm)
   H+ [periplasm] + Phenylpropanoate [periplasm] ⇌ H+ [cytosol] + Phenylpropanoate [cytosol]
   Genes: WP_078239363.1

123. L-Prolinylglycine (Pro-Gly) transport via ABC system (periplasm)
   ATP [cytosol] + H2O [cytosol] + L-Prolinylglycine [periplasm] → ADP [cytosol] + H+ [cytosol] + Phosphate [cytosol] + L-Prolinylglycine [cytosol]
   Genes: (WP_078238853.1 and WP_078238854.1 and WP_078238855.1 and WP_078238856.1 and WP_078238857.1) or (WP_078238853.1 and WP_078238854.1 and WP_078238855.1 and WP_078238857.1 and WP_078239205.1)

124. L-proline reversible transport via proton symport (periplasm)
   H+ [periplasm] + L-Proline [periplasm] ⇌ H+ [cytosol] + L-Proline [cytosol]

125. Na+/Proline-L symporter (periplasm)
   Sodium [periplasm] + L-Proline [periplasm] → Sodium [cytosol] + L-Proline [cytosol]
   Genes: WP_078239625.1

126. Putrescine transport via ABC system (periplasm), EC 3.6.3.31
   ATP [cytosol] + H2O [cytosol] + Putrescine [periplasm] → ADP [cytosol] + H+ [cytosol] + Phosphate [cytosol] + Putrescine [cytosol]
   Genes: WP_078238940.1 and WP_078240735.1 and WP_078240736.1 and WP_078240738.1

127. Pyridoxamine import
   Pyridoxamine [periplasm] → Pyridoxamine [cytosol]

128. D-ribose transport via ABC system (periplasm), EC 3.6.3.17
   ATP [cytosol] + H2O [cytosol] + D-Ribose [periplasm] → ADP [cytosol] + H+ [cytosol] + Phosphate [cytosol] + D-Ribose [cytosol]
   Genes: WP_078240448.1 or (WP_078240057.1 and WP_078240058.1 and WP_078240059.1 and WP_078240060.1)

129. Salmochelin S4 transport via ABC system periplasm
   ATP [cytosol] + H2O [cytosol] + Salmochelin-S4 [cytosol] → ADP [cytosol] + H+ [cytosol] + Phosphate [cytosol] + Salmochelin-S4 [periplasm]
   Genes: WP_078240564.1

130. L-serine reversible transport via proton symport (periplasm)
   H+ [periplasm] + L-Serine [periplasm] ⇌ H+ [cytosol] + L-Serine [cytosol]
   Genes: WP_078238804.1

131. L-serine via sodium symport (periplasm)
   Sodium [periplasm] + L-Serine [periplasm] → Sodium [cytosol] + L-Serine [cytosol]
   Genes: WP_078240358.1

132. Shikimate transport in via proton symport (periplasm)
   H+ [periplasm] + Shikimate [periplasm] → H+ [cytosol] + Shikimate [cytosol]
   Genes: WP_078240281.1

133. D Tartrate facilitated transport periplasm
   D-tartrate [periplasm] ⇌ D-tartrate [cytosol]

134. D-tartrate transport via proton symport (3 H) (periplasm)
   3 H+ [periplasm] + D-tartrate [periplasm] → 3 H+ [cytosol] + D-tartrate [cytosol]
   Genes: WP_078238786.1

135. Thiamine transport via ABC system (periplasm)
   ATP [cytosol] + H2O [cytosol] + Thiamin [periplasm] → ADP [cytosol] + H+ [cytosol] + Phosphate [cytosol] + Thiamin [cytosol]
   Genes: WP_078240184.1 and WP_078240185.1 and WP_078240187.1

136. Trehalose transport via PEP:Pyr PTS (periplasm), EC 2.7.1.69
   Phosphoenolpyruvate [cytosol] + Trehalose [periplasm] → Pyruvate [cytosol] + Alpha,alpha'-Trehalose 6-phosphate [cytosol]

137. L-tryptophan reversible transport via proton symport (periplasm)
   H+ [periplasm] + L-Tryptophan [periplasm] ⇌ H+ [cytosol] + L-Tryptophan [cytosol]
   Genes: WP_078240660.1

138. L-tyrosine reversible transport via proton symport (periplasm)
   H+ [periplasm] + L-Tyrosine [periplasm] ⇌ H+ [cytosol] + L-Tyrosine [cytosol]
   Genes: WP_078239158.1

139. Urea transport via facilitate diffusion (periplasm)
   Urea [periplasm] ⇌ Urea [cytosol]
   Genes: WP_078239827.1

140. Uridine transport in via proton symport (periplasm)
   H+ [periplasm] + Uridine [periplasm] ⇌ H+ [cytosol] + Uridine [cytosol]

141. D-xylose transport in via proton symport (periplasm)
   H+ [periplasm] + D-Xylose [periplasm] → H+ [cytosol] + D-Xylose [cytosol]

142. L-xylulose transport in via proton symport (periplasm)
   H+ [periplasm] + L-Xylulose [periplasm] → H+ [cytosol] + L-Xylulose [cytosol]
   Genes: WP_078239446.1 and WP_078239447.1 and WP_078239448.1

143. D-arabinose transport via proton symport (periplasm)
   H+ [periplasm] + D Arabinose [periplasm] → H+ [cytosol] + D Arabinose [cytosol]
   Genes: WP_078238733.1

144. D-arabinose transport via proton antiport (periplasm)
   H+ [periplasm] + D Arabinose [cytosol] → H+ [cytosol] + D Arabinose [periplasm]
   Genes: WP_078238706.1 or WP_078239366.1

145. Formate transport via proton symport (uptake only, periplasm)
   Formate [periplasm] + H+ [periplasm] → Formate [cytosol] + H+ [cytosol]
   Genes: WP_078240302.1

146. Formate transport via diffusion (cytoplasm to periplasm)
   Formate [cytosol] → Formate [periplasm]
   Genes: WP_078240302.1

147. Indole transport via proton symport, irreversible (periplasm)
   H+ [cytosol] + Indole [cytosol] → H+ [periplasm] + Indole [periplasm]
   Genes: WP_078240010.1 and WP_078240012.1

148. Indole transport via proton symport, reversible (periplasm)
   H+ [periplasm] + Indole [periplasm] ⇌ H+ [cytosol] + Indole [cytosol]
   Genes: WP_078240660.1

149. Lactose transport via proton aniport (periplasm)
   Lactose [cytosol] + H+ [periplasm] → H+ [cytosol] + Lactose [periplasm]
   Genes: WP_078239366.1

150. Lactose transport via proton symport (periplasm)
   H+ [periplasm] + Lactose [periplasm] ⇌ H+ [cytosol] + Lactose [cytosol]
   Genes: WP_078240732.1

151. Spermidine transport via ABC system (periplasm), EC 3.6.3.31
   ATP [cytosol] + H2O [cytosol] + Spermidine [periplasm] → ADP [cytosol] + H+ [cytosol] + Phosphate [cytosol] + Spermidine [cytosol]
   Genes: WP_078238940.1 and WP_078240735.1 and WP_078240736.1 and WP_078240738.1

152. Spermidine transport out via proton antiport (periplasm)
   Spermidine [cytosol] + H+ [periplasm] → H+ [cytosol] + Spermidine [periplasm]
   Genes: WP_078238890.1

153. L-threonine efflux transport via proton antiport (periplasm)
   L-Threonine [cytosol] + H+ [periplasm] → H+ [cytosol] + L-Threonine [periplasm]
   Genes: WP_078240087.1

154. L-threonine  via sodium symport (periplasm)
   Sodium [periplasm] + L-Threonine [periplasm] → Sodium [cytosol] + L-Threonine [cytosol]
   Genes: WP_078240358.1

Genes: WP_078239827.1, WP_078239842.1, WP_078239634.1, WP_078239896.1, WP_078238866.1, WP_078238867.1, WP_078238868.1, WP_078239635.1, WP_078238853.1, WP_078238854.1, WP_078238855.1, WP_078238856.1, WP_078238857.1, WP_078239205.1, WP_078239366.1, WP_078238973.1, WP_078238974.1, WP_078238975.1, WP_078238977.1, WP_078238786.1, WP_078239776.1, WP_078239195.1, WP_078240589.1, WP_078240590.1, WP_078238733.1, WP_078238706.1, WP_078238966.1, WP_078239001.1, WP_078239997.1, WP_078240564.1, WP_078240302.1, WP_078240394.1, WP_078240395.1, WP_078239417.1, WP_078239418.1, WP_078239419.1, WP_078238863.1, WP_078240239.1, WP_078239636.1, WP_078239825.1, WP_078240010.1, WP_078240012.1, WP_078240660.1, WP_078239049.1, WP_078239346.1, WP_078240732.1, WP_078238847.1, WP_078238848.1, WP_078238849.1, WP_078238850.1, WP_078239941.1, WP_078239942.1, WP_078239939.1, WP_078239940.1, WP_078240173.1, WP_078239557.1, WP_078239003.1, WP_078239004.1, WP_078239005.1, WP_078240026.1, WP_078240027.1, WP_078240306.1, WP_078239006.1, WP_078239007.1, WP_078239794.1, WP_078239625.1, WP_078239363.1, WP_078238940.1, WP_078240735.1, WP_078240736.1, WP_078240738.1, WP_078240448.1, WP_078240057.1, WP_078240058.1, WP_078240059.1, WP_078240060.1, WP_078238804.1, WP_078240358.1, WP_078240281.1, WP_078238890.1, WP_078240184.1, WP_078240185.1, WP_078240187.1, WP_078240087.1, WP_078239158.1, WP_078239446.1, WP_078239447.1, WP_078239448.1